7,8-dihydroneopterin triphosphate biosynthesis in Faecalicatena contorta

Class: Cofactor biosynthesis. Proteins placed by automatic annotation (unreviewed entries).

Sub-pathway: 7,8-dihydroneopterin triphosphate from GTP
Step 1 of 1: GTP cyclohydrolase I (EC 3.5.4.16). Genes: folE (SAMN05216529_101371, A0A316AQ33)
  GTP + H2O = 7,8-dihydroneopterin 3'-triphosphate + formate + H(+) [RHEA:17473]
